A KEGG organism pathway
Organism: Rhodophyticola porphyridii (Prokaryotes > Bacteria > Alphaproteobacteria > Rhodophyticola)
The steps and any description are KEGG's general ones. This genome's genes are matched to them by orthology.
Only part of this genome's gene assignments is listed here.

## Genes
- ligA (ABWH90_05655): DNA ligase (NAD+) [K01972; EC 6.5.1.2]
- dnaG (ABWH90_11660): DNA primase [K02316; EC 2.7.7.101]
- polA (ABWH90_09715): DNA polymerase I [K02335; EC 2.7.7.7]
- dnaE (ABWH90_13430): DNA polymerase III subunit alpha [K02337; EC 2.7.7.7]
- dnaN (ABWH90_16090): DNA polymerase III subunit beta [K02338; EC 2.7.7.7]
- ssb (ABWH90_09095): single-strand DNA-binding protein [K03111]
- rnhA (ABWH90_15170): ribonuclease HI [K03469; EC 3.1.26.4]

Name of this pathway: DNA replication - Rhodophyticola porphyridii
KEGG pathway rpoh03030
Class: Genetic Information Processing > Replication and repair
